Target: Slc35f6
Organism: Mus musculus (translated from human by orthology)
Identifier: Q8VE96
Protein name: Solute carrier family 35 member F6

Regulation collected from pathway and interaction resources:
- E2f4 (Transcription factor E2F4) induces transcription of Slc35f6 [ARACNe-GTEx, DoRothEA-A, HTRIdb, PAZAR, RegNetwork, TRED, DoRothEA confidence A; PMID 17531812]
- Binding partners, no direction known: Acp5 [HPRD, SPIKE; PMID 16169070]; Acp6 [HPRD, SPIKE; PMID 16169070]; Aldh2 [HPRD, SPIKE; PMID 16169070]; D5Ertd579e [HPRD, SPIKE; PMID 16169070]; Ms4a7 [HPRD, SPIKE; PMID 16169070]; Ndufa4l2 [HPRD, SPIKE; PMID 16169070]; Oat [HPRD, SPIKE; PMID 16169070]; Sec11a [HPRD, SPIKE; PMID 16169070]; Sephs1 [HPRD, SPIKE; PMID 16169070]; Serpinh1 [HPRD, SPIKE; PMID 16169070]; Tbpl1 [HPRD, SPIKE; PMID 16169070]